EMBL GEMs Pseudosphingobacterium domesticum DSM 18733: Citric Acid Cycle
Organism: Pseudosphingobacterium domesticum DSM 18733
14 reactions and 15 genes.
The model file names no subsystems; reactions are grouped by the subsystem or pathway that their identifiers have in BiGG, VMH, KEGG or MetaCyc, so a group may be only a fragment of its pathway.

1. Oxoglutarate dehydrogenase (dihydrolipoamide S-succinyltransferase), EC 2.3.1.61
   CoA + S Succinyldihydrolipoamide → Succinyl-CoA + Dihydrolipoamide  (cytosol)
   Genes: WP_093328281.1

2. Succinyl-CoA synthetase (ADP-forming), EC 6.2.1.5
   ATP + CoA + Succinate ⇌ ADP + Phosphate + Succinyl-CoA  (cytosol)
   Genes: WP_093317787.1 and WP_093331895.1

3. Fumarase, EC 4.2.1.2
   Fumarate + H2O ⇌ L-Malate  (cytosol)
   Genes: WP_093328701.1

4. Malate dehydrogenase, EC 1.1.1.37
   L-Malate + NAD+ ⇌ H+ + NADH + Oxaloacetate  (cytosol)
   Genes: WP_093324437.1 or WP_093330966.1

5. Citrate synthase, EC 2.3.3.3
   Acetyl-CoA + H2O + Oxaloacetate → Citrate + CoA + H+  (cytosol)
   Genes: WP_093318579.1

6. ATP-Citrate lyase, EC 4.1.3.6
   ATP + Citrate + CoA → Acetyl-CoA + ADP + Oxaloacetate + Phosphate  (cytosol)

7. Aconitase, EC 4.2.1.3
   Citrate ⇌ Isocitrate  (cytosol)
   Genes: WP_093327297.1 or WP_093329664.1 or WP_093332970.1

8. Aconitase (half-reaction B, Isocitrate hydro-lyase), EC 4.2.1.3
   Cis-Aconitate + H2O ⇌ Isocitrate  (cytosol)
   Genes: WP_093329664.1 or WP_093332970.1

9. Isocitrate dehydrogenase (NADP), EC 1.1.1.42
   Isocitrate + NADP+ ⇌ 2-Oxoglutarate + CO2 + NADPH  (cytosol)
   Genes: WP_093323971.1 or WP_093330777.1

10. 2-Oxogluterate dehydrogenase, EC 2.3.1.61
   2-Oxoglutarate + CoA + NAD+ → CO2 + NADH + Succinyl-CoA  (cytosol)
   Genes: WP_093328267.1 and WP_093328281.1 and WP_093328284.1

11. 2 oxoglutarate decarboxylase, EC 4.1.1.71
   2-Oxoglutarate + H+ → CO2 + Succinic semialdehyde  (cytosol)
   Genes: WP_093328284.1

12. Aconitase (half-reaction A, Citrate hydro-lyase), EC 4.2.1.3
   Citrate ⇌ Cis-Aconitate + H2O  (cytosol)
   Genes: WP_093329664.1 or WP_093332970.1

13. Malate dehydrogenase (ubiquinone 8 as acceptor)
   L-Malate + Ubiquinone-8 → Oxaloacetate + Ubiquinol-8  (cytosol)
   Genes: WP_093327257.1

14. Malate dehydrogenase (menaquinone 8 as acceptor)
   L-Malate + Menaquinone 8 → Menaquinol 8 + Oxaloacetate  (cytosol)
   Genes: WP_093327257.1